Spermidine biosynthesis in Clostridium thermobutyricum

Class: Amine and polyamine biosynthesis. Proteins placed by automatic annotation (unreviewed entries).

Sub-pathway: spermidine from putrescine
Step 1 of 1: spermidine synthase (EC 2.5.1.16). Genes: speE (HMPREF1092_01629, N9Y2K3)
  S-adenosyl 3-(methylsulfanyl)propylamine + putrescine = S-methyl-5'-thioadenosine + spermidine + H(+) [RHEA:12721]
